A KEGG organism pathway
Organism: Mesomycoplasma ovipneumoniae (Prokaryotes > Bacteria > Mycoplasmatota > Mesomycoplasma)
Projected from a reference pathway through KEGG orthologs, so not all of it need apply to this organism.

## Reaction sequence 1 (genes listed for only part of it)
Step 1: L-Methionine => S-Adenosyl-L-methionine. Orthophosphate + Diphosphate + S-Adenosyl-L-methionine <=> ATP + L-Methionine + H2O (R00177, EC 2.5.1.6). Catalysed by S-adenosylmethionine synthetase: metK (NCTC10151_00473).
Step 2: S-Adenosyl-L-methionine => S-Adenosyl-L-homocysteine. S-Adenosyl-L-methionine + DNA cytosine <=> S-Adenosyl-L-homocysteine + 5-Methylcytosine in DNA (R04858, EC 2.1.1.37). Catalysed by DNA (cytosine-5)-methyltransferase 1: hhaIM_1 (NCTC10151_00090), hhaIM_2 (NCTC10151_00303), hpaIIM (NCTC10151_00305), dcm_1 (NCTC10151_00333), dcm_2 (NCTC10151_00491), dcm_4 (NCTC10151_00814).
Step 3: S-Adenosyl-L-homocysteine => L-Homocysteine. Reaction R00192. No gene is listed for this step.
Step 4: L-Serine + L-Homocysteine => L-Cystathionine. Reaction R01290. No gene is listed for this step.

## Further reactions
- 5'-Methylthioadenosine => 5-Methylthio-D-ribose. 5'-Methylthioadenosine + H2O <=> Adenine + 5-Methylthio-D-ribose (R01401, EC 3.2.2.9). Catalysed by adenosylhomocysteine nucleosidase: pfs (NCTC10151_00371).
- S-Adenosyl-L-homocysteine => S-Ribosyl-L-homocysteine. S-Adenosyl-L-homocysteine + H2O <=> S-Ribosyl-L-homocysteine + Adenine (R00194, EC 3.2.2.9). Catalysed by adenosylhomocysteine nucleosidase: pfs.
- Mercaptopyruvate => 3-Mercaptolactate. 3-Mercaptolactate + NAD+ <=> Mercaptopyruvate + NADH + H+ (R03104, EC 1.1.1.27). Catalysed by L-lactate dehydrogenase: IctD (NCTC10151_00253), ldh (NCTC10151_00342).

## Compounds on the reference map, across all species
S-Adenosyl-L-methionine; S-Adenosyl-L-homocysteine; Pyruvate; L-Alanine; L-Aspartate; Glutathione; Sulfate; L-Serine; L-Methionine; Sulfite; L-Cysteine; 2-Oxobutanoate; L-Homocysteine; 5'-Methylthioadenosine; 3-Phospho-D-glycerate; L-Homoserine; Hydrogen sulfide; Methanethiol; L-Aspartate 4-semialdehyde; L-Cystine; L-Cysteate; 3-Sulfino-L-alanine; D-Cysteine; Mercaptopyruvate; O-Acetyl-L-serine; O-Phospho-L-serine; O-Acetyl-L-homoserine; O-Phospho-L-homoserine; O-Succinyl-L-homoserine; S-Adenosylmethioninamine; 4-Methylthio-2-oxobutanoic acid; 1-Aminocyclopropane-1-carboxylate; L-Homocystine; Thiocysteine; Dehydroalanine; L-Cystathionine; (S)-2-Aminobutanoate; L-Methionine S-oxide; 4-Phospho-L-aspartate; 5-Methylthio-D-ribose; N-Formylmethionine; 3-Phosphonooxypyruvate; S-Inosyl-L-homocysteine; S-Ribosyl-L-homocysteine; S-Methyl-5-thio-D-ribose 1-phosphate; S-Methyl-5-thio-D-ribulose 1-phosphate; Nicotianamine; Aminoacyl-L-methionine; S-Glutathionyl-L-cysteine; 3-Sulfinylpyruvate; 3-Sulfopyruvate; 3-Mercaptolactate; S-Sulfo-L-cysteine; Ethylene; 3-(Methylthio)propanoate; Sulfur dioxide; 1-Deoxy-D-xylulose 5-phosphate; HSO3-; (S)-3-Sulfolactate; (2R)-3-Sulfolactate; 1,2-Dihydroxy-5-(methylthio)pent-1-en-3-one; 2,3-Diketo-5-methylthiopentyl-1-phosphate; 2-Hydroxy-3-keto-5-methylthiopentenyl-1-phosphate; N-Acyl-L-homoserine lactone; 5'-S-Methyl-5'-thioinosine; gamma-L-Glutamyl-L-2-aminobutyrate; Ophthalmate; S-Methyl-1-thio-D-xylulose 5-phosphate

This pathway is Cysteine and methionine metabolism - Mesomycoplasma ovipneumoniae.
KEGG pathway moe00270
Class: Metabolism > Amino acid metabolism

Cysteine and methionine are sulfur-containing amino acids. Cysteine is synthesized from serine through different pathways in different organism groups. In bacteria and plants, cysteine is converted from serine (via acetylserine) by transfer of hydrogen sulfide. In animals, methionine-derived homocysteine is used as sulfur source and its condensation product with serine (cystathionine) is converted to cysteine. Cysteine is metabolized to pyruvate in multiple routes. Methionine is an essential amino acid, which animals cannot synthesize. In bacteria and plants, methionine is synthesized from aspartate. S-Adenosylmethionine (SAM), synthesized from methionine and ATP, is a methyl group donor in many important transfer reactions including DNA methylation for regulation of gene expression. SAM may also be used to regenerate methionine in the methionine salvage pathway.

## Related pathways
- Glycolysis / Gluconeogenesis; Glycine, serine and threonine metabolism; Taurine and hypotaurine metabolism; Glutathione metabolism; Pyruvate metabolism; Propanoate metabolism
